# Carotenoid biosynthesis - Paraburkholderia phenoliruptrix
KEGG pathway bpx00906
Organism: Paraburkholderia phenoliruptrix (Prokaryotes > Bacteria > Betaproteobacteria > Paraburkholderia)
Genes are placed on KEGG's reference pathway by orthology. The organism may not use every step.
Class: Metabolism > Metabolism of terpenoids and polyketides

## Reactions
- Geranylgeranyl diphosphate => Prephytoene diphosphate. 2 Geranylgeranyl diphosphate <=> Diphosphate + Prephytoene diphosphate (R02065, EC 2.5.1.32). Catalysed by 15-cis-phytoene synthase: BUPH_02229.
- Prephytoene diphosphate => 15-cis-Phytoene. Prephytoene diphosphate <=> Diphosphate + 15-cis-Phytoene (R04218, EC 2.5.1.32). Catalysed by 15-cis-phytoene synthase: BUPH_02229.
- Prephytoene diphosphate => 15-cis-Phytoene. Prephytoene diphosphate <=> all-trans-Phytoene + Diphosphate (R07270, EC 2.5.1.32). Catalysed by 15-cis-phytoene synthase: BUPH_02229.

## Compounds on the reference map, across all species
Geranylgeranyl diphosphate; trans,trans-Farnesyl diphosphate; beta-Carotene; Prephytoene diphosphate; Presqualene diphosphate; all-trans-Phytoene; all-trans-Phytofluene; 15-cis-Phytoene; all-trans-zeta-Carotene; all-trans-Neurosporene; Lycopene; alpha-Carotene; beta-Zeacarotene; gamma-Carotene; Abscisate; Zeaxanthin; Antheraxanthin; Astaxanthin; Canthaxanthin; Capsanthin; Capsorubin; delta-Carotene; Zeinoxanthin; beta-Cryptoxanthin; Echinenone; Lutein; Neoxanthin; Neurosporaxanthin; Torulene; Violaxanthin; Strigol; Phaseic acid; 9'-cis-Neoxanthin; 9-cis-Violaxanthin; Xanthoxin; Xanthoxic acid; Abscisic aldehyde; Abscisic alcohol; 8'-Hydroxyabscisate; 9,9'-dicis-zeta-Carotene; 7,9,7',9'-tetracis-Lycopene; 1'-Hydroxy-gamma-carotene; 1'-Hydroxytorulene; 1'-Hydroxy-gamma-carotene glucoside; 1'-Hydroxy-gamma-carotene glucoside ester; 3,4-Dehydrolycopene; 3,4-Dehydrorhodopin; Anhydrorhodovibrin; Rhodovibrin; Hydroxyspirilloxanthin; Spirilloxanthin; 2-Ketospirilloxanthin; 2,2'-Diketospirilloxanthin; 3,4-Dihydroanhydrorhodovibrin; 3',4'-Dihydrorhodovibrin; 3,4,3',4'-Tetrahydrospirilloxanthin; Chloroxanthin; 3,4-Dihydrospheroidene; Demethylspheroidene; Spheroidene; Hydroxyspheroidene; Spheroidenone; Hydroxyspheroidenone; Chlorobactene; Hydroxychlorobactene; Hydroxychlorobactene glucoside; Hydroxychlorobactene glucoside ester; (2'S)-Deoxymyxol 2'-(2,4-di-O-methyl-alpha-L-fucoside); (3R,2'S)-Myxol 2'-(2,4-di-O-methyl-alpha-L-fucoside); (2'S)-Deoxymyxol 2'-alpha-L-fucoside; (3R,2'S)-Myxol 2'-alpha-L-fucoside; (3S,2'S)-4-Ketomyxol 2'-alpha-L-fucoside; Isorenieratene; 3'-Hydroxyechinenone; 3-Hydroxyechinenone; Phoenicoxanthin; Adonixanthin; Zeaxanthin diglucoside; Abscisic acid glucose ester; Dihydrophaseic acid; alpha-Cryptoxanthin; Thermocryptoxanthin; Thermozeaxanthin; Thermobiszeaxanthin; 4,4'-Diapophytoene; 4,4'-Diaponeurosporene; 4,4'-Diaponeurosporenic acid; Glucosyl-4,4'-diaponeurosporenoate; Staphyloxanthin; Rhodopinal; Rhodopinal glucoside; (2S,2'S)-Oscillol; (2S,2'S)-Oscillol 2,2'-di(alpha-L-fucoside); epsilon-Carotene; R.g.-Keto I; R.g.-Keto III; Thiothece-474; Okenone; Caloxanthin; Nostoxanthin; 7,8-Dihydro-beta-carotene; beta-Isorenieratene; Astaxanthin diester; Strigolactone ABC-rings; 5-Deoxystrigol; 7,9,9'-tricis-Neurosporene; 9,15,9'-tricis-zeta-Carotene; 15,9'-dicis-Phytofluene; 1-Hydroxy-1,2-dihydrolycopene; 4,4'-Diapolycopene; 4,4'-Diapolycopenedial; 4'-Apo-beta,psi-caroten-4'-al; 9-cis-beta-Carotene; 9-cis-10'-Apo-beta-carotenal; Carlactone; 4,4'-Diapolycopene-4,4'-dioate; Dihydroisopentenyldehydrorhodopin; Isopentenyldehydrorhodopin; Dihydrobisanhydrobacterioruberin; 1'-Hydroxy-1',2'-dihydro-beta,psi-caroten-4'-one; Bisanhydrobacterioruberin; Monoanhydrobacterioruberin; Bacterioruberin

## Related pathways
- Terpenoid backbone biosynthesis
